Acetyl-CoA biosynthesis in Lutibacter profundi

Class: Metabolic intermediate biosynthesis. Proteins placed by automatic annotation (unreviewed entries).

Sub-pathway: acetyl-CoA from acetate
Step 1 of 2: acetate kinase (EC 2.7.2.1). Genes: ackA (Lupro_01130, A0A0X8G4K2)
  acetate + ATP = acetyl phosphate + ADP [RHEA:11352]
Step 2 of 2: phosphate acetyltransferase (EC 2.3.1.8). Genes: Lupro_01125 (A0A109RMT2)
  acetyl-CoA + phosphate = acetyl phosphate + CoA [RHEA:19521]
